Aromatic Compounds Degradation, B Ketoadipate pathway in Spirosoma aerolatum KACC 17939
Subsystem of EMBL GEMs Spirosoma aerolatum KACC 17939, a genome-scale metabolic model of Spirosoma aerolatum KACC 17939. It holds 8 reactions and 6 genes.
The model file names no subsystems; reactions are grouped by the subsystem or pathway that their identifiers have in BiGG, VMH, KEGG or MetaCyc, so a group may be only a fragment of its pathway.

1. 4 hydroxybenzoate NADPHoxygen oxidoreductase  3 hydroxylating (4HBHYOX), EC 1.14.13.33
   4-Hydroxybenzoate + H+ + NADPH + O2 → H2O + NADP+ + 3,4-Dihydroxybenzoate  (cytosol)
   Genes: WP_080059511.1

2. Protocatechuate 3 4 dioxygenase (PCADYOX), EC 1.13.11.3
   O2 + 3,4-Dihydroxybenzoate → 2 H+ + Cis,cis-Butadiene-1,2,4-tricarboxylate  (cytosol)
   Genes: WP_080059514.1 and WP_080059515.1

3. MUCCY kt (MUCCY_kt), EC 5.5.1.2
   H+ + Cis,cis-Butadiene-1,2,4-tricarboxylate → 4-Carboxymuconolactone  (cytosol)
   Genes: WP_080059513.1

4. 4CMLCL kt (4CMLCL_kt), EC 4.1.1.44
   H+ + 4-Carboxymuconolactone → CO2 + 5-Oxo-4,5-dihydrofuran-2-acetate  (cytosol)

5. 3-oxoadipate enol-lactone hydrolase (OXOAEL), EC 3.1.1.24
   H2O + 5-Oxo-4,5-dihydrofuran-2-acetate → H+ + 3-Oxoadipate  (cytosol)
   Genes: WP_080059512.1

6. 3-oxoadipate CoA-transferase (3OADPCOAT), EC 2.8.3.6
   Succinyl-CoA + 3-Oxoadipate → 3-Oxoadipyl-CoA + Succinate  (cytosol)

7. Feruloyl coenzyme A synthetase  AMP forming (FERULCOAS), EC 6.2.1.34
   ATP + CoA + Ferulate → AMP + Diphosphate + Feruloyl-CoA  (cytosol)
   Genes: WP_080059507.1

8. Enoyl coa hydratasealdolase (FCOAHA), EC 4.1.2.41
   H2O + Feruloyl-CoA → Acetyl-CoA + Vanillin  (cytosol)

Genes: WP_080059511.1, WP_080059507.1, WP_080059513.1, WP_080059512.1, WP_080059514.1, WP_080059515.1